Organism: Planobispora rosea. Proteins placed by automatic annotation (unreviewed entries).

Sub-pathway: formate from pyruvate
Step 1 of 1: formate C-acetyltransferase (EC 2.3.1.54). Genes: Pro02_76430 (A0A8J3S9M7)
  formate + acetyl-CoA = pyruvate + CoA [RHEA:11844]

Pathway: pyruvate fermentation (fermentation) in Planobispora rosea.
